Fructose and mannose metabolism in Paracoccus homiensis DSM 17862
Subsystem of EMBL GEMs Paracoccus homiensis DSM 17862, a genome-scale metabolic model of Paracoccus homiensis DSM 17862. It holds 3 reactions and 4 genes.
The model file names no subsystems; reactions are grouped by the subsystem or pathway that their identifiers have in BiGG, VMH, KEGG or MetaCyc, so a group may be only a fragment of its pathway.

reaction | equation | compartment | EC | gene rule | PMID
D Fructose 1 phosphate D glyceraldehyde 3 phosphate lyase | D-Fructose 1-phosphate ⇌ Dihydroxyacetone phosphate + D-Glyceraldehyde | cytosol | 4.1.2.13 | WP_090736153.1 or WP_090737056.1 | -
Mannose 1 phosphate guanylyltransferase | GTP + H+ + D-Mannose 1-phosphate → GDP-D-mannose + Diphosphate | cytosol | 2.7.7.13 | WP_090732221.1 | -
D sorbitol dehydrogenase  D fructose producing | NAD+ + D-Sorbitol → D-Fructose + H+ + NADH | cytosol | 1.1.1.15 | WP_090738239.1 | -